Glycerolipid metabolism in Shewanella sp. (strain ANA-3)
Subsystem of Path2Models BMID000000141152, a genome-scale metabolic model of Shewanella sp. (strain ANA-3). It holds 8 reactions and 18 genes.
The model assigns no subsystems; reactions are grouped by the KEGG pathway of their KEGG reaction, so a group may be only a fragment of its pathway. Arrows are two-way because the pipeline did not curate directions.

- H(+) + 3-phospho-D-glycerate + ADP <=> D-glycerate + ATP in the intracellular. ATP:(R)-glycerate 3-phosphotransferase (EC 2.7.1.31), encoded by Shewana3_1512 or Shewana3_2685 or MetaCyc_GJ9K_2790_MONOMER or MetaCyc_GJ9K_1576_MONOMER. KEGG R01514.
- H2O + D-glyceraldehyde + NAD(+) <=> 2 H(+) + NADH(2-) + D-glycerate in the intracellular. D-Glyceraldehyde:NAD+ oxidoreductase (EC 1.2.1.3), encoded by Shewana3_0250. KEGG R01752.
- a 1,2-diacylglycerol-3-phosphate + CoA <=> 1-acyl-sn-glycerol 3-phosphate + acyl-CoA in the intracellular. acyl-CoA:1-acyl-sn-glycerol-3-phosphate 2-O-acyltransferase (EC 2.3.1.51), encoded by Shewana3_0568 or MetaCyc_GJ9K_589_MONOMER or MetaCyc_GJ9K_3704_MONOMER. KEGG R02241.
- CoA + 1-acyl-sn-glycerol 3-phosphate <=> acyl-CoA + sn-glycerol 3-phosphate(2-) in the intracellular. acyl-CoA:sn-glycerol-3-phosphate 1-O-acyltransferase (EC 2.3.1.15), encoded by Shewana3_2561 or Shewana3_3082 or Shewana3_3988 or MetaCyc_GJ9K_2662_MONOMER or MetaCyc_GJ9K_3189_MONOMER or MetaCyc_GJ9K_4115_MONOMER. KEGG R00851.
- H(+) + sn-glycerol 3-phosphate(2-) + ADP <=> ATP + alditol in the intracellular. ATP:glycerol 3-phosphotransferase (EC 2.7.1.30), encoded by Shewana3_3756 or MetaCyc_GJ9K_3879_MONOMER. KEGG R00847.
- H2O + sn-glycerol 3-phosphate(2-) <=> alditol + phosphate in the intracellular. sn-glycerol-3-phosphate phosphohydrolase (EC 3.1.3.21), encoded by Shewana3_3756. KEGG R00841.
- H(+) + a 1,2-diacylglycerol-3-phosphate + ADP <=> ATP + 1,2-diacyl-sn-glycerol in the intracellular. ATP:1,2-diacylglycerol 3-phosphotransferase (EC 2.7.1.107), encoded by Shewana3_2402 or MetaCyc_GJ9K_2497_MONOMER. KEGG R02240.
- 1,2-diacyl-sn-glycerol + phosphate <=> a 1,2-diacylglycerol-3-phosphate + H2O in the intracellular. 1,2-diacyl-sn-glycerol 3-phosphate phosphohydrolase (EC 3.1.3.4, 3.1.3.81), encoded by Shewana3_2402. KEGG R02239.

Genes: Shewana3_1512, Shewana3_2685, MetaCyc_GJ9K_2790_MONOMER, MetaCyc_GJ9K_1576_MONOMER, Shewana3_0568, MetaCyc_GJ9K_589_MONOMER, MetaCyc_GJ9K_3704_MONOMER, Shewana3_2561, Shewana3_3082, Shewana3_3988, MetaCyc_GJ9K_2662_MONOMER, MetaCyc_GJ9K_3189_MONOMER, MetaCyc_GJ9K_4115_MONOMER, Shewana3_3756, MetaCyc_GJ9K_3879_MONOMER, Shewana3_0250, Shewana3_2402, MetaCyc_GJ9K_2497_MONOMER